A KEGG organism pathway
Organism: Pyrobaculum islandicum (Prokaryotes > Archaea > Thermoproteota > Pyrobaculum)
Genes are placed on KEGG's reference pathway by orthology. The organism may not use every step.

Reactions:
Succinate + Quinone => Fumarate + Hydroquinone. Quinone + Succinate <=> Hydroquinone + Fumarate (R02164, EC 1.3.5.1). Catalysed by succinate dehydrogenase flavoprotein subunit: Pisl_0247, Pisl_0671; succinate dehydrogenase iron-sulfur subunit: Pisl_0246, Pisl_0670; succinate dehydrogenase cytochrome b subunit: Pisl_0669; succinate dehydrogenase subunit D: Pisl_0668.
Ubiquinone + NADH + H+ => Ubiquinol + NAD+. Ubiquinone + NADH + H+ + 4 H+ <=> Ubiquinol + NAD+ + 4 H+ (R11945, EC 7.1.1.2). Catalysed by NADH-quinone oxidoreductase subunit A: Pisl_0329, Pisl_0847; NADH-quinone oxidoreductase subunit B: Pisl_0330, Pisl_0336; NADH-quinone oxidoreductase subunit C: Pisl_0335; NADH-quinone oxidoreductase subunit D: Pisl_0331, Pisl_1634; NADH-quinone oxidoreductase subunit H: Pisl_1633; NADH-quinone oxidoreductase subunit I: Pisl_0327; NADH-quinone oxidoreductase subunit J: Pisl_1631; NADH-quinone oxidoreductase subunit K: Pisl_1630; NADH-quinone oxidoreductase subunit L: Pisl_1628; NADH-quinone oxidoreductase subunit M: Pisl_1629; NADH-quinone oxidoreductase subunit N: Pisl_0323.

Other genes on the map:
Pisl_0310: protoheme IX farnesyltransferase [K02257; EC 2.5.1.141]
Pisl_0705: Sodium-transporting two-sector ATPase [K02117; EC 7.1.2.2, 7.2.2.1]
Pisl_0706: V/A-type H+/Na+-transporting ATPase subunit E [K02121]
Pisl_0707: V/A-type H+/Na+-transporting ATPase subunit F [K02122]
Pisl_1050: V/A-type H+/Na+-transporting ATPase subunit D [K02120]
Pisl_1052: V/A-type H+/Na+-transporting ATPase subunit K [K02124]
Pisl_1053: V/A-type H+/Na+-transporting ATPase subunit C [K02119]
Pisl_1054: V/A-type H+/Na+-transporting ATPase subunit G/H [K02107]
Pisl_1264: V/A-type H+/Na+-transporting ATPase subunit B [K02118]
Pisl_1352: cytochrome bd quinol oxidase subunit 1 apoprotein [K00425; EC 7.1.1.7]
Pisl_1353: cytochrome bd quinol oxidase subunit 1 apoprotein [K00425; EC 7.1.1.7]
Pisl_1725: V/A-type H+/Na+-transporting ATPase subunit I [K02123]

Compounds on the reference map, across all species:
H2O; ATP; NAD+; NADH; Oxygen; ADP; Orthophosphate; Diphosphate; Succinate; H+; Fumarate; Triphosphate

The pathway described above: Oxidative phosphorylation - Pyrobaculum islandicum
KEGG pathway pis00190
Class: Metabolism > Energy metabolism

Modules complete in this genome:
Succinate dehydrogenase, prokaryotes (M00149)
V/A-type ATPase, prokaryotes (M00159)
